Organism: Erigeron canadensis
Source: MapMan bin assignment (PLAZA 5.0)

Genes assigned to this bin (1):
- ECA248G0146

MapMan bin: Cell cycle organisation > mitosis and meiosis > meiotic recombination > meiotic crossover > class II interference-insensitive crossover pathway > MUS81-independent pathway > endonuclease (FAN1)
Identifier: 13.3.5.5.2.2.1
Parent bin: Cell cycle organisation > mitosis and meiosis > meiotic recombination > meiotic crossover > class II interference-insensitive crossover pathway > MUS81-independent pathway
